# Fatty acid elongation - Patella vulgata (common limpet)
KEGG pathway pvul00062
Organism: Patella vulgata (common limpet) (Eukaryotes > Animals > other Protostomes > Mollusks)
The steps and any description are KEGG's general ones. This genome's genes are matched to them by orthology.
Only part of this genome's gene assignments is listed here.
Class: Metabolism > Lipid metabolism

## Fatty acid elongation in mitochondria (module M00085, complete in this genome)
Step 1: Acyl-CoA + Acetyl-CoA => 3-Oxoacyl-CoA. Acyl-CoA + Acetyl-CoA <=> CoA + 3-Oxoacyl-CoA (R00391, EC 2.3.1.16). Catalysed by acetyl-CoA acyltransferase 2: 126820316; acetyl-CoA acyltransferase: 126819783.
Step 2: 3-Oxoacyl-CoA <=> (3S)-3-Hydroxyacyl-CoA. (3S)-3-Hydroxyacyl-CoA + NAD+ <=> 3-Oxoacyl-CoA + NADH + H+ (R01778, EC 1.1.1.211, 1.1.1.35). Catalysed by 3-hydroxyacyl-CoA dehydrogenase: 126810127; enoyl-CoA hydratase / long-chain 3-hydroxyacyl-CoA dehydrogenase: 126819774.
Step 3: (3S)-3-Hydroxyacyl-CoA <=> trans-2,3-Dehydroacyl-CoA. (3S)-3-Hydroxyacyl-CoA <=> trans-2,3-Dehydroacyl-CoA + H2O (R02685, EC 4.2.1.17). Catalysed by enoyl-CoA hydratase: 126811238; enoyl-CoA hydratase / long-chain 3-hydroxyacyl-CoA dehydrogenase: 126819774.
Step 4: trans-2,3-Dehydroacyl-CoA => Acyl-CoA. Acyl-CoA + NADP+ <=> trans-2,3-Dehydroacyl-CoA + NADPH + H+ (R07162, EC 1.3.1.38). Catalysed by mitochondrial enoyl-[acyl-carrier protein] reductase / trans-2-enoyl-CoA reductase: 126809800.
Step 5: From the substrate of step 1: Butanoyl-CoA + Acetyl-CoA => 3-Oxohexanoyl-CoA. Acetyl-CoA + Butanoyl-CoA <=> CoA + 3-Oxohexanoyl-CoA (R01177, EC 2.3.1.16). Catalysed by acetyl-CoA acyltransferase 2: 126820316; acetyl-CoA acyltransferase: 126819783.
Step 6: 3-Oxohexanoyl-CoA <=> (S)-Hydroxyhexanoyl-CoA. (S)-Hydroxyhexanoyl-CoA + NAD+ <=> 3-Oxohexanoyl-CoA + NADH + H+ (R04748, EC 1.1.1.211, 1.1.1.35). Catalysed by 3-hydroxyacyl-CoA dehydrogenase: 126810127; enoyl-CoA hydratase / long-chain 3-hydroxyacyl-CoA dehydrogenase: 126819774.
Step 7: (S)-Hydroxyhexanoyl-CoA <=> trans-Hex-2-enoyl-CoA. (S)-Hydroxyhexanoyl-CoA <=> trans-Hex-2-enoyl-CoA + H2O (R04749, EC 4.2.1.17). Catalysed by enoyl-CoA hydratase: 126811238; enoyl-CoA hydratase / long-chain 3-hydroxyacyl-CoA dehydrogenase: 126819774.
Step 8: trans-Hex-2-enoyl-CoA => Hexanoyl-CoA. trans-Hex-2-enoyl-CoA + NADPH + H+ <=> Hexanoyl-CoA + NADP+ (R06985, EC 1.3.1.38). Catalysed by mitochondrial enoyl-[acyl-carrier protein] reductase / trans-2-enoyl-CoA reductase: 126809800.
Step 9: Hexanoyl-CoA + Acetyl-CoA => 3-Oxooctanoyl-CoA. Hexanoyl-CoA + Acetyl-CoA <=> CoA + 3-Oxooctanoyl-CoA (R04747, EC 2.3.1.16). Catalysed by acetyl-CoA acyltransferase 2: 126820316; acetyl-CoA acyltransferase: 126819783.
Step 10: 3-Oxooctanoyl-CoA <=> (S)-3-Hydroxyoctanoyl-CoA. (S)-3-Hydroxyoctanoyl-CoA + NAD+ <=> 3-Oxooctanoyl-CoA + NADH + H+ (R04745, EC 1.1.1.211, 1.1.1.35). Catalysed by 3-hydroxyacyl-CoA dehydrogenase: 126810127; enoyl-CoA hydratase / long-chain 3-hydroxyacyl-CoA dehydrogenase: 126819774.
Step 11: (S)-3-Hydroxyoctanoyl-CoA <=> trans-Oct-2-enoyl-CoA. (S)-3-Hydroxyoctanoyl-CoA <=> trans-Oct-2-enoyl-CoA + H2O (R04746, EC 4.2.1.17). Catalysed by enoyl-CoA hydratase: 126811238; enoyl-CoA hydratase / long-chain 3-hydroxyacyl-CoA dehydrogenase: 126819774.
Step 12: trans-Oct-2-enoyl-CoA => Octanoyl-CoA. Octanoyl-CoA + NADP+ <=> trans-Oct-2-enoyl-CoA + NADPH + H+ (R03776, EC 1.3.1.38). Catalysed by mitochondrial enoyl-[acyl-carrier protein] reductase / trans-2-enoyl-CoA reductase: 126809800.
Step 13: Octanoyl-CoA + Acetyl-CoA => 3-Oxodecanoyl-CoA. Octanoyl-CoA + Acetyl-CoA <=> CoA + 3-Oxodecanoyl-CoA (R03778, EC 2.3.1.16). Catalysed by acetyl-CoA acyltransferase 2: 126820316; acetyl-CoA acyltransferase: 126819783.
Step 14: 3-Oxodecanoyl-CoA <=> (S)-Hydroxydecanoyl-CoA. (S)-Hydroxydecanoyl-CoA + NAD+ <=> 3-Oxodecanoyl-CoA + NADH + H+ (R04743, EC 1.1.1.211, 1.1.1.35). Catalysed by 3-hydroxyacyl-CoA dehydrogenase: 126810127; enoyl-CoA hydratase / long-chain 3-hydroxyacyl-CoA dehydrogenase: 126819774.
Step 15: (S)-Hydroxydecanoyl-CoA <=> trans-Dec-2-enoyl-CoA. (S)-Hydroxydecanoyl-CoA <=> trans-Dec-2-enoyl-CoA + H2O (R04744, EC 4.2.1.17). Catalysed by enoyl-CoA hydratase: 126811238; enoyl-CoA hydratase / long-chain 3-hydroxyacyl-CoA dehydrogenase: 126819774.
Step 16: trans-Dec-2-enoyl-CoA => Decanoyl-CoA. Decanoyl-CoA + NADP+ <=> trans-Dec-2-enoyl-CoA + NADPH + H+ (R04753, EC 1.3.1.38). Catalysed by mitochondrial enoyl-[acyl-carrier protein] reductase / trans-2-enoyl-CoA reductase: 126809800.
Step 17: Decanoyl-CoA + Acetyl-CoA => 3-Oxododecanoyl-CoA. Decanoyl-CoA + Acetyl-CoA <=> CoA + 3-Oxododecanoyl-CoA (R04742, EC 2.3.1.16). Catalysed by acetyl-CoA acyltransferase 2: 126820316; acetyl-CoA acyltransferase: 126819783.
Step 18: 3-Oxododecanoyl-CoA <=> (S)-3-Hydroxydodecanoyl-CoA. (S)-3-Hydroxydodecanoyl-CoA + NAD+ <=> 3-Oxododecanoyl-CoA + NADH + H+ (R04741, EC 1.1.1.211, 1.1.1.35). Catalysed by 3-hydroxyacyl-CoA dehydrogenase: 126810127; enoyl-CoA hydratase / long-chain 3-hydroxyacyl-CoA dehydrogenase: 126819774.
Step 19: (S)-3-Hydroxydodecanoyl-CoA <=> 2-trans-Dodecenoyl-CoA. (S)-3-Hydroxydodecanoyl-CoA <=> 2-trans-Dodecenoyl-CoA + H2O (R04170, EC 4.2.1.17). Catalysed by enoyl-CoA hydratase: 126811238; enoyl-CoA hydratase / long-chain 3-hydroxyacyl-CoA dehydrogenase: 126819774.
Step 20: 2-trans-Dodecenoyl-CoA => Lauroyl-CoA. Lauroyl-CoA + NADP+ <=> 2-trans-Dodecenoyl-CoA + NADPH + H+ (R03856, EC 1.3.1.38). Catalysed by mitochondrial enoyl-[acyl-carrier protein] reductase / trans-2-enoyl-CoA reductase: 126809800.
Step 21: Lauroyl-CoA + Acetyl-CoA => 3-Oxotetradecanoyl-CoA. Lauroyl-CoA + Acetyl-CoA <=> CoA + 3-Oxotetradecanoyl-CoA (R03858, EC 2.3.1.16). Catalysed by acetyl-CoA acyltransferase 2: 126820316; acetyl-CoA acyltransferase: 126819783.
Step 22: 3-Oxotetradecanoyl-CoA <=> (S)-3-Hydroxytetradecanoyl-CoA. (S)-3-Hydroxytetradecanoyl-CoA + NAD+ <=> 3-Oxotetradecanoyl-CoA + NADH (R04739, EC 1.1.1.211, 1.1.1.35). Catalysed by 3-hydroxyacyl-CoA dehydrogenase: 126810127; enoyl-CoA hydratase / long-chain 3-hydroxyacyl-CoA dehydrogenase: 126819774.
Step 23: (S)-3-Hydroxytetradecanoyl-CoA <=> trans-Tetradec-2-enoyl-CoA. (S)-3-Hydroxytetradecanoyl-CoA <=> trans-Tetradec-2-enoyl-CoA + H2O (R04740, EC 4.2.1.17). Catalysed by enoyl-CoA hydratase: 126811238; enoyl-CoA hydratase / long-chain 3-hydroxyacyl-CoA dehydrogenase: 126819774.
Step 24: trans-Tetradec-2-enoyl-CoA => Tetradecanoyl-CoA. Tetradecanoyl-CoA + NADP+ <=> trans-Tetradec-2-enoyl-CoA + NADPH + H+ (R03989, EC 1.3.1.38). Catalysed by mitochondrial enoyl-[acyl-carrier protein] reductase / trans-2-enoyl-CoA reductase: 126809800.
Step 25: Tetradecanoyl-CoA + Acetyl-CoA => 3-Oxopalmitoyl-CoA. Tetradecanoyl-CoA + Acetyl-CoA <=> CoA + 3-Oxopalmitoyl-CoA (R03991, EC 2.3.1.16). Catalysed by acetyl-CoA acyltransferase 2: 126820316; acetyl-CoA acyltransferase: 126819783.
Step 26: 3-Oxopalmitoyl-CoA <=> (S)-3-Hydroxyhexadecanoyl-CoA. (S)-3-Hydroxyhexadecanoyl-CoA + NAD+ <=> 3-Oxopalmitoyl-CoA + NADH + H+ (R04737, EC 1.1.1.211, 1.1.1.35). Catalysed by 3-hydroxyacyl-CoA dehydrogenase: 126810127; enoyl-CoA hydratase / long-chain 3-hydroxyacyl-CoA dehydrogenase: 126819774.
Step 27: (S)-3-Hydroxyhexadecanoyl-CoA <=> trans-Hexadec-2-enoyl-CoA. (S)-3-Hydroxyhexadecanoyl-CoA <=> trans-Hexadec-2-enoyl-CoA + H2O (R04738, EC 4.2.1.17). Catalysed by enoyl-CoA hydratase: 126811238; enoyl-CoA hydratase / long-chain 3-hydroxyacyl-CoA dehydrogenase: 126819774.
Step 28: trans-Hexadec-2-enoyl-CoA => Palmitoyl-CoA. Palmitoyl-CoA + NADP+ <=> trans-Hexadec-2-enoyl-CoA + NADPH + H+ (R01278, EC 1.3.1.38). Catalysed by mitochondrial enoyl-[acyl-carrier protein] reductase / trans-2-enoyl-CoA reductase: 126809800.

## Further reactions
- Malonyl-CoA + Very-long-chain acyl-CoA => Very-long-chain 3-oxoacyl-CoA. Very-long-chain acyl-CoA + Malonyl-CoA <=> Very-long-chain 3-oxoacyl-CoA + CO2 + CoA (R10825, EC 2.3.1.199). Catalysed by elongation of very long chain fatty acids protein 6: 126812321; elongation of very long chain fatty acids protein 2: 126818769; elongation of very long chain fatty acids protein 4: 126811477, 126816115.
- Very-long-chain 3-oxoacyl-CoA => Very-long-chain (3R)-3-hydroxyacyl-CoA. Very-long-chain (3R)-3-hydroxyacyl-CoA + NADP+ <=> Very-long-chain 3-oxoacyl-CoA + NADPH + H+ (R10826, EC 1.1.1.330). Catalysed by 17beta-estradiol 17-dehydrogenase / very-long-chain 3-oxoacyl-CoA reductase: 126824518.
- Very-long-chain trans-2,3-dehydroacyl-CoA => Long-chain acyl-CoA. Very-long-chain acyl-CoA + NADP+ <=> Very-long-chain trans-2,3-dehydroacyl-CoA + NADPH + H+ (R10828, EC 1.3.1.93). Catalysed by very-long-chain enoyl-CoA reductase: 126819123.

## Modules complete in this genome
- Fatty acid elongation in mitochondria (M00085)
